Organism: Zea mays
Source: MapMan bin assignment (PLAZA 5.0)

Genes assigned to this bin (1):
- LOC100280513 (uncharacterized LOC100280513)

MapMan bin: Coenzyme metabolism > FMN/FAD biosynthesis > riboflavin kinase
Identifier: 7.10.9
Parent bin: Coenzyme metabolism > FMN/FAD biosynthesis
